D-erythroascorbate biosynthesis in Uncinocarpus reesii 1704

Class: Cofactor biosynthesis. Proteins placed by automatic annotation (unreviewed entries).

Sub-pathway: dehydro-D-arabinono-1,4-lactone from D-arabinose
Step 2 of 2: D-arabinono-1,4-lactone oxidase (EC 1.1.3.37). Genes: UREG_07129 (C4JY78)
  D-arabinono-1,4-lactone + O2 = dehydro-D-arabinono-1,4-lactone + H2O2 + H(+) [RHEA:23756]
